# RNA processing > RNA 3'-end processing > mRNA polyadenylation > Cleavage Stimulatory Factor (CstF) complex

Organism: Eucalyptus grandis
Source: MapMan bin assignment (PLAZA 5.0)

RNA processing > RNA 3'-end processing > mRNA polyadenylation > Cleavage Stimulatory Factor (CstF) complex > component CstF77/Rna14 (1):
LOC104426832

RNA processing > RNA 3'-end processing > mRNA polyadenylation > Cleavage Stimulatory Factor (CstF) complex > component CstF64/Rna15 (1):
- LOC104451957 (cleavage stimulating factor 64)

RNA processing > RNA 3'-end processing > mRNA polyadenylation > Cleavage Stimulatory Factor (CstF) complex > component CstF50 (1):
- LOC104426027 (cleavage stimulation factor subunit 50)

RNA processing > RNA 3'-end processing > mRNA polyadenylation > Cleavage Stimulatory Factor (CstF) complex > component ESP1 (1):
- LOC104425791 (bromodomain-containing protein 4)

Identifier: 16.3.1.3
Parent bin: RNA processing > RNA 3'-end processing > mRNA polyadenylation
Child terms with annotated genes: RNA processing > RNA 3'-end processing > mRNA polyadenylation > Cleavage Stimulatory Factor (CstF) complex > component CstF77/Rna14 (1); RNA processing > RNA 3'-end processing > mRNA polyadenylation > Cleavage Stimulatory Factor (CstF) complex > component CstF64/Rna15 (1); RNA processing > RNA 3'-end processing > mRNA polyadenylation > Cleavage Stimulatory Factor (CstF) complex > component CstF50 (1); RNA processing > RNA 3'-end processing > mRNA polyadenylation > Cleavage Stimulatory Factor (CstF) complex > component ESP1 (1)
